# Mycolic acid biosynthesis - Sphingobacterium bambusae
KEGG pathway sbam00074
Organism: Sphingobacterium bambusae (Prokaryotes > Bacteria > Bacteroidota > Sphingobacterium)
The steps and any description are KEGG's general ones. This genome's genes are matched to them by orthology.
Only part of this genome's gene assignments is listed here.
Class: Metabolism > Lipid metabolism

[Reactions]
- Malonyl-CoA + Acyl-carrier protein => Malonyl-[acyl-carrier protein]. Malonyl-CoA + Acyl-carrier protein <=> CoA + Malonyl-[acyl-carrier protein] (R01626, EC 2.3.1.39). Catalysed by [acyl-carrier-protein] S-malonyltransferase: fabD (SCB77_12450).
